Organism: Novilysobacter ciconiae. Proteins placed by automatic annotation (unreviewed entries).

Sub-pathway: 5-aminolevulinate from L-glutamyl-tRNA(Glu)
Step 1 of 2: glutamyl-tRNA reductase (EC 1.2.1.70). Genes: hemA (INQ41_02355, A0A7S6ZTA2)
  (S)-4-amino-5-oxopentanoate + tRNA(Glu) + NADP(+) = L-glutamyl-tRNA(Glu) + NADPH + H(+) [RHEA:12344]
Step 2 of 2: glutamate-1-semialdehyde 2,1-aminomutase (EC 5.4.3.8). Genes: hemL (INQ41_02970, A0A7S6UGV3)
  (S)-4-amino-5-oxopentanoate = 5-aminolevulinate [RHEA:14265]

Sub-pathway: coproporphyrinogen-III from 5-aminolevulinate
Step 1 of 4: porphobilinogen synthase (EC 4.2.1.24). Genes: hemB (INQ41_00560, A0A7S6UG30)
  2 5-aminolevulinate = porphobilinogen + 2 H2O + H(+) [RHEA:24064]
Step 2 of 4: hydroxymethylbilane synthase (EC 2.5.1.61). Genes: hemC (INQ41_12210, A0A7S6UFK6)
  4 porphobilinogen + H2O = hydroxymethylbilane + 4 NH4(+) [RHEA:13185]
Step 3 of 4: uroporphyrinogen-III synthase (EC 4.2.1.75). Genes: INQ41_00450 (A0A7S6ZS95)
  hydroxymethylbilane = uroporphyrinogen III + H2O [RHEA:18965]
Step 4 of 4: uroporphyrinogen decarboxylase (EC 4.1.1.37). Genes: hemE (INQ41_10300, A0A7S6ZRS8)
  uroporphyrinogen III + 4 H(+) = coproporphyrinogen III + 4 CO2 [RHEA:19865]

Sub-pathway: protoporphyrinogen-IX from coproporphyrinogen-III (AdoMet route)
Step 1 of 1: coproporphyrinogen dehydrogenase (EC 1.3.98.3). Genes: hemN (INQ41_11255, A0A7S6UFA5)
  coproporphyrinogen III + 2 S-adenosyl-L-methionine = protoporphyrinogen IX + 2 5'-deoxyadenosine + 2 L-methionine + 2 CO2 [RHEA:15425]

Sub-pathway: protoporphyrinogen-IX from coproporphyrinogen-III (O2 route)
Step 1 of 1: coproporphyrinogen oxidase (EC 1.3.3.3). Genes: hemF (INQ41_00745, A0A7S6UG46)
  coproporphyrinogen III + O2 + 2 H(+) = protoporphyrinogen IX + 2 CO2 + 2 H2O [RHEA:18257]

Sub-pathway: protoporphyrin-IX from protoporphyrinogen-IX
Step 1 of 1. Genes: INQ41_03895 (A0A7S6UH34)
  protoporphyrinogen IX + 3 A = protoporphyrin IX + 3 AH2 [RHEA:62000]

Pathway: protoporphyrin-IX biosynthesis (porphyrin-containing compound metabolism) in Novilysobacter ciconiae.
